Pyridoxal 5'-phosphate salvage in Mycolicibacterium hodleri

Class: Cofactor metabolism. Proteins placed by automatic annotation (unreviewed entries).

Sub-pathway: pyridoxal 5'-phosphate from pyridoxine 5'-phosphate
Step 1 of 1: pyridoxal 5'-phosphate synthase (EC 1.4.3.5). Genes: pdxH (EAH80_05890, A0A502ED71), pdxH (D8S82_22755, A0A544VW28)
  pyridoxine 5'-phosphate + O2 = pyridoxal 5'-phosphate + H2O2 [RHEA:15149]
  pyridoxamine 5'-phosphate + O2 + H2O = pyridoxal 5'-phosphate + H2O2 + NH4(+) [RHEA:15817]
